A KEGG organism pathway
Organism: Lactococcus petauri (Prokaryotes > Bacteria > Bacilli > Lactococcus)
Derived from the reference map by orthology, which does not show that the pathway is active here.
Only part of this genome's gene assignments is listed here.

Reaction sequence 1:
(1) D-Galactose <=> alpha-D-Galactose (R10619, EC 5.1.3.3). Catalysed by aldose 1-epimerase: galM (lgb_01765).
(2) alpha-D-Galactose => alpha-D-Galactose 1-phosphate. ATP + alpha-D-Galactose <=> ADP + alpha-D-Galactose 1-phosphate (R01092, EC 2.7.1.6). Catalysed by galactokinase: galK_2 (lgb_01764).
(3) alpha-D-Galactose 1-phosphate + UDP-glucose <=> UDP-alpha-D-galactose + D-Glucose 1-phosphate. UDP-glucose + alpha-D-Galactose 1-phosphate <=> D-Glucose 1-phosphate + UDP-alpha-D-galactose (R00955, EC 2.7.7.12). Catalysed by UDPglucose--hexose-1-phosphate uridylyltransferase: galT (lgb_01763).
(4) UDP-alpha-D-galactose <=> UDP-glucose. UDP-glucose <=> UDP-alpha-D-galactose (R00291, EC 5.1.3.2). Catalysed by UDP-glucose 4-epimerase: galE (lgb_01762).

Further reactions:
  D-Tagatose 6-phosphate <=> D-Tagatose 1,6-bisphosphate. D-Tagatose 6-phosphate + ATP <=> D-Tagatose 1,6-bisphosphate + ADP (R03236, EC 2.7.1.11, 2.7.1.144). Catalysed by 6-phosphofructokinase 1: pfkA (lgb_00653); tagatose 6-phosphate kinase: lacC_2 (lgb_01445).
  D-Tagatose 1,6-bisphosphate <=> Glycerone phosphate + D-Glyceraldehyde 3-phosphate (R01069, EC 4.1.2.40). Catalysed by tagatose 1,6-diphosphate aldolase GatY/KbaY: fba_1 (lgb_01444).
  D-Tagatose 6-phosphate <=> D-Tagatose 1,6-bisphosphate. CTP + D-Tagatose 6-phosphate <=> CDP + D-Tagatose 1,6-bisphosphate (R03237, EC 2.7.1.11). Catalysed by 6-phosphofructokinase 1: pfkA.
  D-Tagatose 6-phosphate <=> D-Tagatose 1,6-bisphosphate. UTP + D-Tagatose 6-phosphate <=> UDP + D-Tagatose 1,6-bisphosphate (R03238, EC 2.7.1.11). Catalysed by 6-phosphofructokinase 1: pfkA.
  D-Tagatose 6-phosphate <=> D-Tagatose 1,6-bisphosphate. ITP + D-Tagatose 6-phosphate <=> IDP + D-Tagatose 1,6-bisphosphate (R03239, EC 2.7.1.11). Catalysed by 6-phosphofructokinase 1: pfkA.
  alpha-D-Glucose <=> alpha-D-Glucose 6-phosphate. ATP + alpha-D-Glucose <=> ADP + alpha-D-Glucose 6-phosphate (R01786, EC 2.7.1.2). Catalysed by glucokinase: glcK (lgb_01799).
  Galactan => D-Galactose. Galactan + H2O <=> D-Galactose + Galactan (R01105, EC 3.2.1.23). Catalysed by beta-galactosidase: bga (lgb_01411).
  Sucrose => D-Glucose + D-Fructose. Sucrose + H2O <=> D-Fructose + D-Glucose (R00801, EC 3.2.1.20, 3.2.1.26). Catalysed by alpha-glucosidase: malL (lgb_00507), apu (lgb_01434); beta-fructofuranosidase: scrB (lgb_00376).
  Raffinose => Melibiose. Raffinose + H2O <=> Melibiose + D-Fructose (R02410, EC 3.2.1.26). Catalysed by beta-fructofuranosidase: scrB.
  Stachyose => D-Gal alpha 1->6D-Gal alpha 1->6D-Glucose. Stachyose + H2O <=> D-Gal alpha 1->6D-Gal alpha 1->6D-Glucose + D-Fructose (R03635, EC 3.2.1.26). Catalysed by beta-fructofuranosidase: scrB.
  D-Glucose 1-phosphate <=> UDP-glucose. UTP + D-Glucose 1-phosphate <=> Diphosphate + UDP-glucose (R00289, EC 2.7.7.9). Catalysed by UTP--glucose-1-phosphate uridylyltransferase: gtaB (lgb_00635).
  D-Glucose 1-phosphate <=> alpha-D-Glucose 6-phosphate (R00959, EC 5.4.2.2). Catalysed by phosphoglucomutase: pgcA (lgb_01633).
  N-Acetyl-D-galactosamine => N-Acetyl-D-galactosamine 6-phosphate. N-Acetyl-D-galactosamine + Protein N(pi)-phospho-L-histidine <=> N-Acetyl-D-galactosamine 6-phosphate + Protein histidine (R08366, EC 2.7.1.-). Catalysed by N-acetylgalactosamine PTS system EIIA component: manX_4 (lgb_01455); N-acetylgalactosamine PTS system EIIB component: manX_3 (lgb_01453); N-acetylgalactosamine PTS system EIIC component: agaC (lgb_01452); N-acetylgalactosamine PTS system EIID component: manZ_2 (lgb_01451).
  D-Galactosamine 6-phosphate => D-Tagatose 6-phosphate. D-Galactosamine 6-phosphate + H2O <=> D-Tagatose 6-phosphate + Ammonia (R08365, EC 3.5.99.-). Catalysed by D-galactosamine 6-phosphate deaminase/isomerase: agaS (lgb_01446).
  D-Galactosamine => D-Galactosamine 6-phosphate. D-Galactosamine + Protein N(pi)-phospho-L-histidine <=> D-Galactosamine 6-phosphate + Protein histidine (R08367, EC 2.7.1.-). Catalysed by N-acetylgalactosamine PTS system EIIA component: manX_4.

This pathway is Galactose metabolism - Lactococcus petauri.
KEGG pathway lpet00052
Class: Metabolism > Carbohydrate metabolism

Modules complete in this genome:
  Galactose degradation, Leloir pathway, galactose => alpha-D-glucose-1P (M00632)
  UDP-Gal biosynthesis, Gal => UDP-Gal (M00554)
